# N-Glycan biosynthesis - Chroicocephalus ridibundus (black-headed gull)
KEGG pathway crid00510
Organism: Chroicocephalus ridibundus (black-headed gull) (Eukaryotes > Animals > Birds > other Neoaves)
Derived from the reference map by orthology, which does not show that the pathway is active here.
Only part of this genome's gene assignments is listed here.
Class: Metabolism > Glycan biosynthesis and metabolism

## N-glycan precursor biosynthesis (module M00055, complete in this genome)
(1) Dolichyl phosphate => N-Acetyl-D-glucosaminyldiphosphodolichol. UDP-N-acetyl-alpha-D-glucosamine + Dolichyl phosphate <=> UMP + N-Acetyl-D-glucosaminyldiphosphodolichol (R05969, EC 2.7.8.15). Catalysed by UDP-N-acetylglucosamine--dolichyl-phosphate N-acetylglucosaminephosphotransferase: DPAGT1 (134524869).
(2) N-Acetyl-D-glucosaminyldiphosphodolichol => N,N'-Chitobiosyldiphosphodolichol. UDP-N-acetyl-D-glucosamine + N-Acetyl-D-glucosaminyldiphosphodolichol <=> UDP + N,N'-Chitobiosyldiphosphodolichol (R05970, EC 2.4.1.141). Catalysed by beta-1,4-N-acetylglucosaminyltransferase: ALG13 (134520876); beta-1,4-N-acetylglucosaminyltransferase: ALG14 (134520200).
(3) N,N'-Chitobiosyldiphosphodolichol => (GlcNAc)2 (Man)1 (PP-Dol)1. GDP-D-mannose + N,N'-Chitobiosyldiphosphodolichol <=> GDP + G00003 (R05972, EC 2.4.1.142). Catalysed by beta-1,4-mannosyltransferase: ALG1 (134519337).
(4) (GlcNAc)2 (Man)1 (PP-Dol)1 => (GlcNAc)2 (Man)2 (PP-Dol)1. GDP-D-mannose + G00003 <=> GDP + G00004 (R05973, EC 2.4.1.132). Catalysed by alpha-1,3/alpha-1,6-mannosyltransferase: ALG2 (134511817).
(5) (GlcNAc)2 (Man)2 (PP-Dol)1 => (GlcNAc)2 (Man)3 (PP-Dol)1. GDP-D-mannose + G00004 <=> GDP + G00005 (R06238, EC 2.4.1.257). Catalysed by alpha-1,3/alpha-1,6-mannosyltransferase: ALG2.
(6) (GlcNAc)2 (Man)3 (PP-Dol)1 => (GlcNAc)2 (Man)4 (PP-Dol)1. G00005 + GDP-D-mannose <=> G10526 + GDP (R06127, EC 2.4.1.131). Catalysed by alpha-1,2-mannosyltransferase: ALG11 (134515069).
(7) (GlcNAc)2 (Man)4 (PP-Dol)1 => (GlcNAc)2 (Man)5 (PP-Dol)1. G10526 + GDP-D-mannose <=> G00006 + GDP (R06128, EC 2.4.1.131). Catalysed by alpha-1,2-mannosyltransferase: ALG11.
(8) (GlcNAc)2 (Man)5 (PP-Dol)1 => (GlcNAc)2 (Man)6 (PP-Dol)1. Dolichyl phosphate D-mannose + G00006 <=> Dolichyl phosphate + G10595 (R06258, EC 2.4.1.258). Catalysed by alpha-1,3-mannosyltransferase: ALG3 (134517607).
(9) (GlcNAc)2 (Man)6 (PP-Dol)1 => (GlcNAc)2 (Man)7 (PP-Dol)1. Dolichyl phosphate D-mannose + G10595 <=> Dolichyl phosphate + G10596 (R06259, EC 2.4.1.259). Catalysed by alpha-1,2-mannosyltransferase: ALG9 (134524894).
(10) (GlcNAc)2 (Man)7 (PP-Dol)1 => (GlcNAc)2 (Man)8 (PP-Dol)1. Dolichyl phosphate D-mannose + G10596 <=> Dolichyl phosphate + G10597 (R06260, EC 2.4.1.260). Catalysed by alpha-1,6-mannosyltransferase: ALG12 (134510273).
(11) (GlcNAc)2 (Man)8 (PP-Dol)1 => (GlcNAc)2 (Man)9 (PP-Dol)1. Dolichyl phosphate D-mannose + G10597 <=> Dolichyl phosphate + G00007 (R06261, EC 2.4.1.261). Catalysed by alpha-1,2-mannosyltransferase: ALG9.
(12) From the substrate of step 1: Dolichyl phosphate => Dolichyl beta-D-glucosyl phosphate. UDP-glucose + Dolichyl phosphate <=> UDP + Dolichyl beta-D-glucosyl phosphate (R01005, EC 2.4.1.117). Catalysed by dolichyl-phosphate beta-glucosyltransferase: ALG5 (134514791).
(13) Dolichyl beta-D-glucosyl phosphate + (GlcNAc)2 (Man)9 (PP-Dol)1 => (Glc)1 (GlcNAc)2 (Man)9 (PP-Dol)1. Dolichyl D-glucosyl phosphate + G00007 <=> Dolichyl phosphate + G10598 (R06262, EC 2.4.1.267). Catalysed by alpha-1,3-glucosyltransferase: ALG6 (134519926).
(14) (Glc)1 (GlcNAc)2 (Man)9 (PP-Dol)1 => (Glc)2 (GlcNAc)2 (Man)9 (PP-Dol)1. Dolichyl D-glucosyl phosphate + G10598 <=> Dolichyl phosphate + G10599 (R06263, EC 2.4.1.265). Catalysed by alpha-1,3-glucosyltransferase: ALG8 (134511877).
(15) (Glc)2 (GlcNAc)2 (Man)9 (PP-Dol)1 => (Glc)3 (GlcNAc)2 (Man)9 (PP-Dol)1. Dolichyl D-glucosyl phosphate + G10599 <=> Dolichyl phosphate + G00008 (R06264, EC 2.4.1.256). Catalysed by alpha-1,2-glucosyltransferase: ALG10 (134510286).

## N-glycan biosynthesis, complex type (module M00075, complete in this genome)
(1) (GlcNAc)3 (Man)5 (Asn)1 => (GlcNAc)3 (Man)3 (Asn)1. G00013 + 2 H2O <=> G00014 + 2 alpha-D-Mannose (R05984, EC 3.2.1.114). Catalysed by alpha-mannosidase II: MAN2A1 (134508444), MAN2A2 (134520910).
(2) (GlcNAc)3 (Man)3 (Asn)1 => (GlcNAc)4 (Man)3 (Asn)1. UDP-N-acetyl-D-glucosamine + G00014 <=> UDP + G00015 (R05985, EC 2.4.1.143). Catalysed by alpha-1,6-mannosyl-glycoprotein beta-1,2-N-acetylglucosaminyltransferase: MGAT2 (134515321).
(3) (GlcNAc)4 (Man)3 (Asn)1 => (GlcNAc)5 (Man)3 (Asn)1. UDP-N-acetyl-D-glucosamine + G00015 <=> UDP + G00019 (R05986, EC 2.4.1.144). Catalysed by beta-1,4-mannosyl-glycoprotein beta-1,4-N-acetylglucosaminyltransferase: MGAT3 (134509854).
(4) From the product of step 2: (GlcNAc)4 (Man)3 (Asn)1 => (GlcNAc)5 (Man)3 (Asn)1. UDP-N-acetyl-D-glucosamine + G00015 <=> UDP + G00020 (R05987, EC 2.4.1.145). Catalysed by alpha-1,3-mannosylglycoprotein beta-1,4-N-acetylglucosaminyltransferase A/B: MGAT4D (134516587), MGAT4A (134517811), MGAT4B (134521851).
(5) (GlcNAc)5 (Man)3 (Asn)1 => (GlcNAc)6 (Man)3 (Asn)1. UDP-N-acetyl-D-glucosamine + G00020 <=> UDP + G00021 (R05991, EC 2.4.1.155). Catalysed by alpha-1,3(6)-mannosylglycoprotein beta-1,6-N-acetyl-glucosaminyltransferase: MGAT5 (134518268); mannosyl alpha-1,6-glycoprotein beta-1,6-N-acetyl-glucosaminyltransferase, isozyme B: MGAT5B (134523388).
(6) (GlcNAc)6 (Man)3 (Asn)1 => (GlcNAc)7 (Man)3 (Asn)1. UDP-N-acetyl-D-glucosamine + G00021 <=> UDP + G00022 (R05992, EC 2.4.1.201). Catalysed by alpha-1,3-mannosylglycoprotein beta-1,4-N-acetylglucosaminyltransferase C: MGAT4C (134510049), 134525573.
(7) From the product of step 2: (GlcNAc)4 (Man)3 (Asn)1 => Core fucose. GDP-L-fucose + G00015 <=> GDP + Core fucose (R05988, EC 2.4.1.68). Catalysed by glycoprotein 6-alpha-L-fucosyltransferase: FUT8 (134514343).
(8) Core fucose => (Gal)2 (GlcNAc)4 (LFuc)1 (Man)3 (Asn)1. 2 UDP-D-galactose + Core fucose <=> 2 UDP + G00017 (R05989, EC 2.4.1.38). Catalysed by beta-1,4-galactosyltransferase 1: B4GALT1 (134508298); beta-1,4-galactosyltransferase 2: 134520186; beta-1,4-galactosyltransferase 3: 134523077, B4GALT3 (134525881).
(9) (Gal)2 (GlcNAc)4 (LFuc)1 (Man)3 (Asn)1 => DS 3. 2 CMP-N-acetylneuraminate + G00017 <=> 2 CMP + DS 3 (R05990, EC 2.4.3.1). Catalysed by beta-galactoside alpha-2,6-sialyltransferase (sialyltransferase 1): ST6GAL1 (134517410).

## N-glycan precursor trimming (module M00073, complete in this genome)
(1) (Glc)3 (GlcNAc)2 (Man)9 (Asn)1 => (Glc)2 (GlcNAc)2 (Man)9 (Asn)1. H2O + G00009 <=> beta-D-Glucose + G00171 (R05979, EC 3.2.1.106). Catalysed by mannosyl-oligosaccharide glucosidase: MOGS (134515823).
(2) (Glc)2 (GlcNAc)2 (Man)9 (Asn)1 => (Glc)1 (GlcNAc)2 (Man)9 (Asn)1. H2O + G00171 <=> D-Glucose + G00010 (R05980, EC 3.2.1.207). Catalysed by mannosyl-oligosaccharide alpha-1,3-glucosidase: GANAB (134508099).
(3) (Glc)1 (GlcNAc)2 (Man)9 (Asn)1 => (GlcNAc)2 (Man)9 (Asn)1. H2O + G00010 <=> D-Glucose + G00011 (R05981, EC 3.2.1.207). Catalysed by mannosyl-oligosaccharide alpha-1,3-glucosidase: GANAB.
(4) (GlcNAc)2 (Man)9 (Asn)1 => (GlcNAc)2 (Man)8 (Asn)1. H2O + G00011 <=> D-Mannose + G10694 (R06722, EC 3.2.1.209). Catalysed by endoplasmic reticulum Man9GlcNAc2 1,2-alpha-mannosidase: MAN1B1 (134523592).
(5) (GlcNAc)2 (Man)8 (Asn)1 => (GlcNAc)2 (Man)5 (Asn)1. G10694 + 3 H2O <=> G00012 + 3 D-Mannose (R12479, EC 3.2.1.113). Catalysed by mannosyl-oligosaccharide alpha-1,2-mannosidase: MAN1A1 (134513270), MAN1A2 (134523739), MAN1C1 (134525143).

## Further reactions
  (Glc)3 (GlcNAc)2 (Man)9 (PP-Dol)1 + Protein asparagine => Dolichyl diphosphate + (Glc)3 (GlcNAc)2 (Man)9 (Asn)1. Protein asparagine + G00008 <=> Dolichyl diphosphate + G00009 (R05976, EC 2.4.99.18). Catalysed by dolichyl-diphosphooligosaccharide---protein glycosyltransferase subunit 4: OST4 (134513713); dolichyl-diphosphooligosaccharide---protein glycosyltransferase: STT3B (134511381), STT3A (134524925); dolichyl-diphosphooligosaccharide---protein glycosyltransferase subunit 1 (ribophorin I): RPN1 (134521546); dolichyl-diphosphooligosaccharide---protein glycosyltransferase subunit 2 (ribophorin II): RPN2 (134522474); dolichyl-diphosphooligosaccharide---protein glycosyltransferase subunit DAD1/OST2: DAD1 (134524405); dolichyl-diphosphooligosaccharide---protein glycosyltransferase subunit DDOST/WBP1: DDOST (134524236); dolichyl-diphosphooligosaccharide---protein glycosyltransferase subunit MAGT1/TUSC3: TUSC3 (134516044), MAGT1 (134520803); oligosaccharyltransferase complex subunit OSTC: OSTC (134516502); transmembrane protein 258: TMEM258 (134514991); dolichyl-diphosphooligosaccharide--protein glycosyltransferase subunit KCP2: KRTCAP2 (134525874).
  Dolichol => Dolichyl phosphate. CTP + Dolichol <=> CDP + Dolichyl phosphate (R01018, EC 2.7.1.108). Catalysed by dolichol kinase: DOLK (134523784).
  GDP-mannose + Dolichyl phosphate => Dolichyl phosphate D-mannose. GDP-mannose + Dolichyl phosphate <=> GDP + Dolichyl phosphate D-mannose (R01009, EC 2.4.1.83). Catalysed by dolichol-phosphate mannosyltransferase: DPM1 (134522259); dolichol phosphate-mannose biosynthesis regulatory protein: DPM2 (134523765); dolichol-phosphate mannosyltransferase subunit 3: DPM3 (134525875).
  (GlcNAc)2 (Man)5 (Asn)1 => (GlcNAc)3 (Man)5 (Asn)1. UDP-N-acetyl-D-glucosamine + G00012 <=> UDP + G00013 (R05983, EC 2.4.1.101). Catalysed by alpha-1,3-mannosyl-glycoprotein beta-1,2-N-acetylglucosaminyltransferase: MGAT1 (134507822).
  Dolichyl diphosphate => Dolichyl phosphate. Dolichyl diphosphate + H2O <=> Dolichyl phosphate + Orthophosphate (R01004, EC 3.6.1.43). Catalysed by dolichyldiphosphatase: DOLPP1 (134523795).
  Polyprenol => Dolichol. Dolichol + NADP+ <=> Polyprenol + NADPH + H+ (R12299, EC 1.3.1.94). Catalysed by 3-oxo-5-alpha-steroid 4-dehydrogenase 3 / polyprenol reductase: SRD5A3 (134516535).
  Polyprenol => ditrans,polycis-Polyprenal. Polyprenol + NAD+ <=> ditrans,polycis-Polyprenal + NADH + H+ (R13402, EC 1.1.1.441). Catalysed by polyprenol dehydrogenase [NAD(P)H]: DHRSX (134518286).
  ditrans,polycis-Polyprenal => Dolichal. Dolichal + NADP+ <=> ditrans,polycis-Polyprenal + NADPH + H+ (R13444, EC 1.3.1.94). Catalysed by 3-oxo-5-alpha-steroid 4-dehydrogenase 3 / polyprenol reductase: SRD5A3.
  Dolichal => Dolichol. Dolichol + NADP+ <=> Dolichal + NADPH + H+ (R13403, EC 1.1.1.441). Catalysed by polyprenol dehydrogenase [NAD(P)H]: DHRSX.

## Interactions and regulation (reference wiring, genes placed by orthology)
  MAN1B1 is linked to MAN1A1/MAN1A2/MAN1C1 (relation type not given).
  MAN1A1/MAN1A2/MAN1C1 is linked to MGAT1 (relation type not given).

## Other genes on the map
  ST6GAL2 (134517328): beta-galactoside alpha-2,6-sialyltransferase (sialyltransferase 2) [K00779; EC 2.4.3.1]

## Modules complete in this genome
  N-glycan precursor biosynthesis (M00055)
  N-glycosylation by oligosaccharyltransferase (M00072)
  N-glycan precursor trimming (M00073)
  N-glycan biosynthesis, complex type (M00075)
